Isoleucine, leucine, valine biosynthesis in Fluviibacter phosphoraccumulans ICHIAU1

Genome GCF_009938305.1 (Betaproteobacteria); 11 of 11 orthologous groups present.

- IlvA, Threonine deaminase (COG1171; EC 4.3.1.19): ICHIAU1_RS02810 (WP_162048804.1, 515 aa)
  L-threonine = 2-oxobutanoate + NH4(+)
- IlvB, Acetolactate synthase large subunit (COG0028; EC 2.2.1.6): ICHIAU1_RS00595 (WP_162049195.1, 572 aa), ICHIAU1_RS03325 (WP_162048711.1, 536 aa)
  2 pyruvate + H(+) = (2S)-2-acetolactate + CO2
- IlvH, Acetolactate synthase small subunit (COG0440; EC 2.2.1.6): ICHIAU1_RS00590 (WP_162049196.1, 163 aa)
  2 pyruvate + H(+) = (2S)-2-acetolactate + CO2
- IlvC, Ketol-acid reductoisomerase (COG0059; EC 1.1.1.86): ICHIAU1_RS00585 (WP_162049197.1, 338 aa)
  (1) (2R)-2,3-dihydroxy-3-methylbutanoate + NADP(+) = (2S)-2-acetolactate + NADPH + H(+). (2) (2R,3R)-2,3-dihydroxy-3-methylpentanoate + NADP(+) = (S)-2-ethyl-2-hydroxy-3-oxobutanoate + NADPH + H(+)
- IlvD, Dihydroxyacid dehydratase (COG0129; EC 4.2.1.9): ICHIAU1_RS02355 (WP_162048885.1, 618 aa)
  (2R)-2,3-dihydroxy-3-methylbutanoate = 3-methyl-2-oxobutanoate + H2O
- LeuA, Isopropylmalate synthase (COG0119; EC 2.3.3.13): ICHIAU1_RS00525 (WP_162049208.1, 514 aa)
  3-methyl-2-oxobutanoate + acetyl-CoA + H2O = (2S)-2-isopropylmalate + CoA + H(+)
- LeuC, 3-isopropylmalate dehydratase large subunit (COG0065; EC 4.2.1.33): ICHIAU1_RS08060 (WP_162071286.1, 473 aa)
  (2R,3S)-3-isopropylmalate = (2S)-2-isopropylmalate
- LeuD, 3-isopropylmalate dehydratase small subunit (COG0066; EC 4.2.1.33): ICHIAU1_RS08065 (WP_162071287.1, 213 aa)
  (2R,3S)-3-isopropylmalate = (2S)-2-isopropylmalate
- IlvE, Branched-chain amino acid aminotransferase (COG0115; EC 2.6.1.42): ICHIAU1_RS00465 (WP_162049220.1, 306 aa), ICHIAU1_RS00645 (WP_162049185.1, 620 aa)
  L-leucine + 2-oxoglutarate = 4-methyl-2-oxopentanoate + L-glutamate
- AspB, Alanine aminotransferase (COG0436; EC 2.6.1.2): ICHIAU1_RS05860 (WP_162050388.1, 409 aa)
  L-alanine + 2-oxoglutarate = pyruvate + L-glutamate
- TyrB, Aromatic amino acid transferase (COG1448; EC 2.6.1.57): ICHIAU1_RS08660 (WP_162049871.1, 400 aa)
  an aromatic L-alpha-amino acid + 2-oxoglutarate = an aromatic oxo-acid + L-glutamate
